L-valine biosynthesis in Thermoflavimicrobium daqui

Class: Amino-acid biosynthesis. Proteins placed by automatic annotation (unreviewed entries).

Sub-pathway: L-valine from pyruvate
Step 1 of 4: acetolactate synthase (EC 2.2.1.6). Genes: ilvN (DL897_03410, A0A364K6Y7), ilvB (DL897_03405, A0A364K834)
  2 pyruvate + H(+) = (2S)-2-acetolactate + CO2 [RHEA:25249]
Step 2 of 4: ketol-acid reductoisomerase (NADP(+)) (EC 1.1.1.86); ketol-acid reductoisomerase [NAD(P)(+)] (EC 1.1.1.383). Genes: ilvC (DL897_03415, A0A364K6Y5)
  (2R)-2,3-dihydroxy-3-methylbutanoate + NADP(+) = (2S)-2-acetolactate + NADPH + H(+) [RHEA:22068]
  (2R,3R)-2,3-dihydroxy-3-methylpentanoate + NADP(+) = (S)-2-ethyl-2-hydroxy-3-oxobutanoate + NADPH + H(+) [RHEA:13493]
Step 3 of 4: dihydroxy-acid dehydratase (EC 4.2.1.9). Genes: ilvD (DL897_03425, A0A364K711)
  (2R,3R)-2,3-dihydroxy-3-methylpentanoate = (S)-3-methyl-2-oxopentanoate + H2O [RHEA:27694]
  (2R)-2,3-dihydroxy-3-methylbutanoate = 3-methyl-2-oxobutanoate + H2O [RHEA:24809]
Step 4 of 4: branched-chain-amino-acid transaminase (EC 2.6.1.42). Genes: ilvE (DL897_03400, A0A364K6Z2)
  L-leucine + 2-oxoglutarate = 4-methyl-2-oxopentanoate + L-glutamate [RHEA:18321]
  L-isoleucine + 2-oxoglutarate = (S)-3-methyl-2-oxopentanoate + L-glutamate [RHEA:24801]
  L-valine + 2-oxoglutarate = 3-methyl-2-oxobutanoate + L-glutamate [RHEA:24813]
